Organism: Planoprotostelium fungivorum. Proteins placed by automatic annotation (unreviewed entries).

Other members. Genes: PROFUN_00782 (A0A2P6P016)

Pathway: D-xylose degradation (carbohydrate metabolism) in Planoprotostelium fungivorum.
